# Streptomycin biosynthesis - Frondihabitans sp. PAMC 28766
KEGG pathway frp00521
Organism: Frondihabitans sp. PAMC 28766 (Prokaryotes > Bacteria > Actinomycetota > Frondihabitans)
Derived from the reference map by orthology, which does not show that the pathway is active here.
Class: Metabolism > Biosynthesis of other secondary metabolites

Streptomycin is an aminocyclitol-aminoglycoside antibiotic produced by Streptomyces griseus. Streptomycin consists of aminocyclitol (streptidine), 6-deoxyhexose (streptose), and N-methyl-L-glucosamine moieties, which are formed by independent biosynthetic pathways. All of the moieties are derived from D-glucose. The streptidine moiety is synthesized via myo-inositol, which is then oxidized at C-1 and transaminated to give scyllo-inosamine. After phosphorylation, the compound is transamidinated by arginine. The same procedure is repeated at the C-3 position. The streptose moiety is made from D-glucose via a dTDP-glucose pathway. The exact biosynthetic route for the N-methyl-L-glucosamine moiety is unknown, though the biosynthetic gene cluster have been proposed.

[dTDP-L-Rha biosynthesis, Glc-1P => dTDP-L-Rha (module M00793, complete in this genome)]
1) D-Glucose 1-phosphate => dTDP-glucose. dTTP + D-Glucose 1-phosphate <=> Diphosphate + dTDP-glucose (R02328, EC 2.7.7.24). Catalysed by glucose-1-phosphate thymidylyltransferase: AX769_18090.
2) dTDP-glucose => dTDP-4-oxo-6-deoxy-D-glucose. dTDP-glucose <=> dTDP-4-oxo-6-deoxy-D-glucose + H2O (R06513, EC 4.2.1.46). Catalysed by dTDP-glucose 4,6-dehydratase: AX769_18140.
3) dTDP-4-oxo-6-deoxy-D-glucose <=> dTDP-4-dehydro-beta-L-rhamnose (R06514, EC 5.1.3.13). Catalysed by dTDP-4-dehydrorhamnose 3,5-epimerase: AX769_18095.
4) dTDP-4-dehydro-beta-L-rhamnose => dTDP-L-rhamnose. dTDP-L-rhamnose + NADP+ <=> dTDP-4-dehydro-beta-L-rhamnose + NADPH + H+ (R02777, EC 1.1.1.133). Catalysed by dTDP-4-dehydrorhamnose reductase: AX769_18145.

[Further reactions]
  D-Glucose 1-phosphate <=> D-Glucose 6-phosphate (R08639, EC 5.4.2.2). Catalysed by phosphoglucomutase: AX769_01555.
  1D-myo-Inositol 3-phosphate => myo-Inositol. 1D-myo-Inositol 3-phosphate + H2O <=> myo-Inositol + Orthophosphate (R01187, EC 3.1.3.25). Catalysed by myo-inositol-1(or 4)-monophosphatase: AX769_19135.
  myo-Inositol => 2,4,6/3,5-Pentahydroxycyclohexanone. myo-Inositol + NAD+ <=> 2,4,6/3,5-Pentahydroxycyclohexanone + NADH + H+ (R01183, EC 1.1.1.18). Catalysed by myo-inositol 2-dehydrogenase / D-chiro-inositol 1-dehydrogenase: AX769_07490, AX769_04415.
  D-Glucose => D-Glucose 6-phosphate. ATP + D-Glucose <=> ADP + D-Glucose 6-phosphate (R00299, EC 2.7.1.2). Catalysed by glucokinase: AX769_06910; glucokinase: AX769_11880, AX769_06495, AX769_17595, AX769_08390, AX769_09250.

[Compounds on the reference map, across all species]
D-Glucose; D-Glucose 6-phosphate; D-Glucose 1-phosphate; myo-Inositol; Streptomycin; dTDP-4-dehydro-beta-L-rhamnose; 2,4,6/3,5-Pentahydroxycyclohexanone; dTDP-glucose; Streptidine 6-phosphate; Streptomycin 6-phosphate; 1-Amino-1-deoxy-scyllo-inositol; Dihydrostreptomycin 6-phosphate; 1-Amino-1-deoxy-scyllo-inositol 4-phosphate; 1-Guanidino-1-deoxy-scyllo-inositol 4-phosphate; 1D-1-Guanidino-3-amino-1,3-dideoxy-scyllo-inositol; dTDP-L-rhamnose; dTDP-L-dihydrostreptose; 1D-myo-Inositol 3-phosphate; 1-Guanidino-1-deoxy-scyllo-inositol; 1D-1-Guanidino-1-deoxy-3-dehydro-scyllo-inositol; O-(1->4)-alpha-L-Dihydrostreptosyl-streptidine 6-phosphate; NDP-N-methyl-L-glucosamine; N1-Amidinostreptamine 6-phosphate; dTDP-4-oxo-6-deoxy-D-glucose

[Modules complete in this genome]
  dTDP-L-Rha biosynthesis, Glc-1P => dTDP-L-Rha (M00793)

[Related pathways]
  Polyketide sugar unit biosynthesis
